# Phosphotransferase system (PTS) - Serratia liquefaciens
KEGG pathway slq02060
Organism: Serratia liquefaciens (Prokaryotes > Bacteria > Enterobacteria > Serratia)
Genes are placed on KEGG's reference pathway by orthology. The organism may not use every step.
Only part of this genome's gene assignments is listed here.
Class: Environmental Information Processing > Membrane transport

Interactions and regulation (reference wiring, genes placed by orthology)
* Key: -> activation, -| inhibition, => induced expression, =| repressed expression, --- binding, -+- dissociation, ..> indirect effect, -/- lost interaction, ... state change.
* M495_17765 [ptsI] -> M495_17760 [ptsH] (phosphorylation)
* M495_17760 [ptsH] -> the complex of M495_17770 [crr] + M495_09215 [ptsG]; M495_05525 [nagE]; the complex of M495_11260 [malX] + M495_17770 [crr]; M495_18830 [scrA]/M495_21215 [scrA]; M495_00440 [bglF]/M495_11575 [bglF]; the complex of M495_02255 [ascF] + M495_17770 [crr]; the complex of M495_01995 [treB] + M495_17770 [crr]; M495_17770 [crr]; the complex of M495_03515 [celB]/M495_08685 [celB]/M495_21310 [celB] + M495_03510 [celA]/M495_08670 [celA]/M495_21315 [celA] + M495_08675 [celC]/M495_21305 [celC]/M495_23140 [celC]; M495_00195 [mtlA]; the complex of M495_14145 [manZ] + M495_14140 [manY]/M495_21510 [manY] + M495_21520 [manXa]/M495_14135 [manX]; the complex of M495_20080 [agaV] + M495_20070 [agaE] + M495_20075 [agaW] + M495_20065 [agaF]; M495_20065 [agaF]; the complex of srlE + M495_18380 [srlB] + srlA; the complex of M495_11225 [ulaA] + M495_11210 [ulaC] + M495_11230 [ulaB]; M495_21505 [dgaD] (phosphorylation)
* The complex of M495_17770 [crr] + M495_09215 [ptsG] is linked to D-Glucose 6-phosphate (relation type not given)
* The complex of M495_14145 [manZ] + M495_14140 [manY]/M495_21510 [manY] + M495_21520 [manXa]/M495_14135 [manX] is linked to D-Mannose 6-phosphate (relation type not given)
* M495_05525 [nagE] is linked to N-Acetyl-D-glucosamine 6-phosphate (relation type not given)
* The complex of M495_11260 [malX] + M495_17770 [crr] is linked to Maltose 6'-phosphate/D-Glucose 6-phosphate (relation type not given)
* M495_00440 [bglF]/M495_11575 [bglF] is linked to Arbutin 6-phosphate/Salicin 6-phosphate (relation type not given)
* M495_18830 [scrA]/M495_21215 [scrA] is linked to Sucrose 6-phosphate (relation type not given)
* The complex of M495_02255 [ascF] + M495_17770 [crr] is linked to Arbutin 6-phosphate/Salicin 6-phosphate/6-Phospho-beta-D-glucosyl-(1,4)-D-glucose (relation type not given)
* M495_20065 [agaF] is linked to D-Galactosamine 6-phosphate (relation type not given)
* The complex of M495_20080 [agaV] + M495_20070 [agaE] + M495_20075 [agaW] + M495_20065 [agaF] is linked to N-Acetyl-D-galactosamine 6-phosphate (relation type not given)
* M495_17770 [crr] is linked to N-Acetylmuramic acid 6-phosphate (relation type not given)
* The complex of M495_01995 [treB] + M495_17770 [crr] is linked to alpha,alpha'-Trehalose 6-phosphate (relation type not given)
* M495_21505 [dgaD] is linked to D-Glucosaminate-6-phosphate (relation type not given)
* The complex of srlE + M495_18380 [srlB] + srlA is linked to Sorbitol 6-phosphate (relation type not given)
* M495_00195 [mtlA] is linked to D-Mannitol 1-phosphate (relation type not given)
* The complex of M495_11225 [ulaA] + M495_11210 [ulaC] + M495_11230 [ulaB] is linked to L-Ascorbate 6-phosphate (relation type not given)
* The complex of M495_03515 [celB]/M495_08685 [celB]/M495_21310 [celB] + M495_03510 [celA]/M495_08670 [celA]/M495_21315 [celA] + M495_08675 [celC]/M495_21305 [celC]/M495_23140 [celC] is linked to N,N'-Diacetylchitobiose 6'-phosphate/6-Phospho-beta-D-glucosyl-(1,4)-D-glucose (relation type not given)
* M495_17765 [ptsI] -> M495_16530 [fruB]/M495_17760 [ptsH] (phosphorylation)
* M495_16530 [fruB]/M495_17760 [ptsH] -> M495_16520 [fruA] (phosphorylation)
* D-Glucose is linked to the complex of M495_17770 [crr] + M495_09215 [ptsG] (relation type not given)
* D-Mannose is linked to the complex of M495_14145 [manZ] + M495_14140 [manY]/M495_21510 [manY] + M495_21520 [manXa]/M495_14135 [manX] (relation type not given)
* fruK is linked to beta-D-Fructose 1,6-bisphosphate (relation type not given)
* N-Acetyl-D-glucosamine is linked to M495_05525 [nagE] (relation type not given)
* Maltose/D-Glucose is linked to the complex of M495_11260 [malX] + M495_17770 [crr] (relation type not given)
* M495_19955 [ptsP] -> M495_22020 [ptsO] (phosphorylation)
* M495_22020 [ptsO] -> M495_22010 [ptsN] (phosphorylation)
* Sucrose is linked to M495_18830 [scrA]/M495_21215 [scrA] (relation type not given)
* Arbutin/Salicin is linked to M495_00440 [bglF]/M495_11575 [bglF] (relation type not given)
* Arbutin/Salicin/Cellobiose is linked to the complex of M495_02255 [ascF] + M495_17770 [crr] (relation type not given)
* N-Acetyl-D-galactosamine is linked to the complex of M495_20080 [agaV] + M495_20070 [agaE] + M495_20075 [agaW] + M495_20065 [agaF] (relation type not given)
* D-Galactosamine is linked to M495_20065 [agaF] (relation type not given)
* Nitrogen is linked to M495_22010 [ptsN] (relation type not given)
* alpha,alpha-Trehalose is linked to the complex of M495_01995 [treB] + M495_17770 [crr] (relation type not given)
* N-Acetylmuramate is linked to M495_17770 [crr] (relation type not given)
* D-Sorbitol is linked to the complex of srlE + M495_18380 [srlB] + srlA (relation type not given)
* 2-Amino-2-deoxy-D-gluconate is linked to M495_21505 [dgaD] (relation type not given)
* Mannitol is linked to M495_00195 [mtlA] (relation type not given)
* Ascorbate is linked to the complex of M495_11225 [ulaA] + M495_11210 [ulaC] + M495_11230 [ulaB] (relation type not given)
* Cellobiose/Chitobiose is linked to the complex of M495_03515 [celB]/M495_08685 [celB]/M495_21310 [celB] + M495_03510 [celA]/M495_08670 [celA]/M495_21315 [celA] + M495_08675 [celC]/M495_21305 [celC]/M495_23140 [celC] (relation type not given)

Genes
* fruK (M495_16525): 1-phosphofructokinase [K00882; EC 2.7.1.56]
* M495_20065: PTS N-acetylgalactosamine transporter subunit IIA [K02744; EC 2.7.1.-]
* M495_20080: PTS N-acetylgalactosamine transporter subunit IIB [K02745; EC 2.7.1.-]
* M495_20075: PTS acetylgalactosamine transporter subunit IIC [K02746]
* M495_20070: PTS N-acetylgalactosamine transporter subunit IID [K02747]
* M495_09830: PTS glucose transporter subunit IIBC [K02750; EC 2.7.1.208, 2.7.1.-]
* M495_02255: PTS cellobiose transporter subunit IIBC [K02753; EC 2.7.1.-]
* M495_00440: PTS beta-glucoside transporter subunit IIABC [K02757; EC 2.7.1.-]
* M495_11575: PTS sugar transporter subunit IIBC [K02757; EC 2.7.1.-]
* M495_08675: PTS N'-diacetylchitobiose transporter subunit IIA [K02759; EC 2.7.1.196, 2.7.1.205]
* M495_21305: molecular chaperone TorD [K02759; EC 2.7.1.196, 2.7.1.205]
* M495_23140: PTS N'-diacetylchitobiose transporter subunit IIA [K02759; EC 2.7.1.196, 2.7.1.205]
* M495_03510: hypothetical protein [K02760; EC 2.7.1.196, 2.7.1.205]
* M495_08670: PTS lactose transporter subunit IIB [K02760; EC 2.7.1.196, 2.7.1.205]
* M495_21315: cytochrome C biogenesis protein CcmE [K02760; EC 2.7.1.196, 2.7.1.205]
* M495_03515: PTS N'-diacetylchitobiose transporter subunit IIC [K02761]
* M495_08685: PTS cellobiose transporter subunit IIC [K02761]
* M495_21310: cytochrome C biogenesis protein CcmF [K02761]
* M495_16520: PTS fructose transporter subunit IIBC [K02770; EC 2.7.1.202]
* M495_17770: PTS glucose transporter subunit IIA [K02777; EC 2.7.1.-]
* M495_09215: PTS glucose transporter subunit IIBC [K02779; EC 2.7.1.199]
* M495_18380: PTS sorbitol transporter subunit IIA [K02781; EC 2.7.1.198]
* srlE (M495_18375): PTS sorbitol transporter subunit IIB [K02782; EC 2.7.1.198]
* srlA (M495_18370): PTS sorbitol transporter subunit IIC [K02783]
* M495_17760: PTS sugar transporter [K02784]
* M495_11260: PTS maltose transporter subunit IICB [K02791; EC 2.7.1.199, 2.7.1.208]
* M495_21520: PTS fructose transporter subunit IIA [K02793; EC 2.7.1.191]
* M495_14135: PTS mannose transporter subunit IIAB [K02794; EC 2.7.1.191]
* M495_14140: PTS mannose transporter subunit IIC [K02795]
* M495_21510: PTS sorbose transporter subunit IIC [K02795]
* M495_14145: PTS mannose transporter subunit IID [K02796]
* M495_00195: PTS mannitol transporter subunit IIABC [K02800; EC 2.7.1.197]
* M495_05525: PTS N-acetylglucosamine transporter subunit IIABC [K02804; EC 2.7.1.193]
* M495_22010: PTS sugar transporter subunit IIA [K02806; EC 2.7.1.-]
* M495_18830: PTS sugar transporter subunit IIC [K02810; EC 2.7.1.211]
* M495_21215: PTS sugar transporter [K02810; EC 2.7.1.211]
* M495_01995: PTS maltose transporter subunit IIBC [K02819; EC 2.7.1.201]
* M495_11210: PTS fructose transporter subunit IIA [K02821; EC 2.7.1.194]
* M495_11230: PTS lactose transporter subunit IIB [K02822; EC 2.7.1.194]
* M495_11225: PTS beta-glucoside transporter subunit IIBC [K03475]
* M495_17765: phosphoenolpyruvate-protein phosphotransferase [K08483; EC 2.7.3.9]
* M495_19955: phosphoenolpyruvate-protein phosphotransferase [K08484; EC 2.7.3.9]
* M495_22020: phosphohistidinoprotein-hexose phosphotransferase [K08485]
* M495_16530: PTS fructose transporter subunit IIA [K11183; EC 2.7.1.202]
* M495_21505: PTS fructose transporter subunit IID [K17467]
